Coenzyme A biosynthesis in Vibrio ichthyoenteri ATCC 700023

Class: Cofactor biosynthesis. Proteins placed by automatic annotation (unreviewed entries).

Sub-pathway: CoA from (R)-pantothenate
Step 1 of 5: pantothenate kinase (EC 2.7.1.33). Genes: coaA (VII00023_15798, F9S8A2)
  (R)-pantothenate + ATP = (R)-4'-phosphopantothenate + ADP + H(+) [RHEA:16373]
Step 3 of 5: phosphopantothenoylcysteine decarboxylase (EC 4.1.1.36); phosphopantothenate--cysteine ligase (CTP) (EC 6.3.2.5). Genes: coaBC (VII00023_01025, F9S4K1)
  N-[(R)-4-phosphopantothenoyl]-L-cysteine + H(+) = (R)-4'-phosphopantetheine + CO2 [RHEA:16793]
  (R)-4'-phosphopantothenate + L-cysteine + CTP = N-[(R)-4-phosphopantothenoyl]-L-cysteine + CMP + diphosphate + H(+) [RHEA:19397]
Step 4 of 5: pantetheine-phosphate adenylyltransferase (EC 2.7.7.3). Genes: coaD (VII00023_01070, F9S4L0)
  (R)-4'-phosphopantetheine + ATP + H(+) = 3'-dephospho-CoA + diphosphate [RHEA:19801]
Step 5 of 5: dephospho-CoA kinase (EC 2.7.1.24). Genes: coaE (VII00023_12516, F9S455)
  3'-dephospho-CoA + ATP = ADP + CoA + H(+) [RHEA:18245]
